Glycosylphosphatidylinositol-anchor biosynthesis in Blastocystis sp. ATCC 50177/Nand II

Class: Glycolipid biosynthesis. Proteins placed by automatic annotation (unreviewed entries).

Other members. Genes: AV274_2955 (A0A196SDC9), AV274_0618 (A0A196SKU2)
